# Protein export - Thiohalocapsa sp. PB-PSB1
KEGG pathway thip03060
Organism: Thiohalocapsa sp. PB-PSB1 (Prokaryotes > Bacteria > other Gammaproteobacteria > Thiohalocapsa)
Derived from the reference map by orthology, which does not show that the pathway is active here.
Class: Genetic Information Processing > Folding, sorting and degradation

[Genes]
secY (N838_21775): preprotein translocase subunit SecY [K03076]
secE (N838_21940): preprotein translocase subunit SecE [K03073]
secG (N838_20970): preprotein translocase subunit SecG [K03075]
secD (N838_01275): protein translocase subunit SecD [K03072]
secF (N838_01270): protein translocase subunit SecF [K03074]
yajC (N838_01280): preprotein translocase subunit YajC [K03210]
yidC (N838_33645): membrane protein insertase YidC [K03217]
secA (N838_27410): preprotein translocase subunit SecA [K03070; EC 7.4.2.8]
N838_09455: preprotein translocase subunit SecA [K03070; EC 7.4.2.8]
secB (N838_09515): protein-export chaperone SecB [K03071]
ffh (N838_12095): signal recognition particle protein [K03106; EC 3.6.5.4]
ftsY (N838_22495): signal recognition particle-docking protein FtsY [K03110]
tatA (N838_00725): Sec-independent protein translocase subunit TatA [K03116]
tatB (N838_00730): twin-arginine translocase subunit TatB [K03117]
tatC (N838_00735): twin-arginine translocase subunit TatC [K03118]
lepB (N838_18485): signal peptidase I [K03100; EC 3.4.21.89]
lspA (N838_22780): signal peptidase II [K03101; EC 3.4.23.36]
